Lipoprotein biosynthesis (signal peptide cleavage) in Pedobacter nyackensis

Class: Protein modification. Proteins placed by automatic annotation (unreviewed entries).

Other members. Genes: lspA (SAMN04488101_102257, A0A1W2BC16)
